A KEGG organism pathway
Organism: Fusarium venenatum (Eukaryotes > Fungi > Ascomycetes > Sordariomycetes)
Derived from the reference map by orthology, which does not show that the pathway is active here.

[Genes]
  FVRRES_09631: uncharacterized protein [K03033]
  FVRRES_01366: uncharacterized protein [K06693]
  FVRRES_13320: uncharacterized protein [K03035]
  FVRRES_00450: uncharacterized protein [K03036]
  FVRRES_05045: uncharacterized protein [K03037]
  FVRRES_10095: uncharacterized protein [K03038]
  FVRRES_12816: uncharacterized protein [K03039]
  FVRRES_00988: uncharacterized protein [K03030]
  FVRRES_12794: uncharacterized protein [K03031]
  FVRRES_07026: uncharacterized protein [K10881]
  FVRRES_01395: uncharacterized protein [K03029]
  FVRRES_12921: uncharacterized protein [K03028]
  FVRRES_12329: uncharacterized protein [K03032]
  FVRRES_01272: uncharacterized protein [K06691]
  FVRRES_00732: uncharacterized protein [K03061]
  FVRRES_02404: uncharacterized protein [K03062]
  FVRRES_01940: uncharacterized protein [K03066]
  FVRRES_01476: uncharacterized protein [K03064]
  FVRRES_03248: uncharacterized protein [K03065]
  FVRRES_10131: uncharacterized protein [K03063]
  FVRRES_10053: uncharacterized protein [K06699]
  FVRRES_03698: uncharacterized protein [K02730; EC 3.4.25.1]
  FVRRES_07509: uncharacterized protein [K02726; EC 3.4.25.1]
  FVRRES_08881: uncharacterized protein [K02728; EC 3.4.25.1]
  FVRRES_12079: uncharacterized protein [K02731; EC 3.4.25.1]
  FVRRES_09768: uncharacterized protein [K02729; EC 3.4.25.1]
  FVRRES_09045: uncharacterized protein [K02725; EC 3.4.25.1]
  FVRRES_00737: uncharacterized protein [K02727; EC 3.4.25.1]
  FVRRES_08624: uncharacterized protein [K02738; EC 3.4.25.1]
  FVRRES_00523: uncharacterized protein [K02739; EC 3.4.25.1]
  FVRRES_01521: uncharacterized protein [K02735; EC 3.4.25.1]
  FVRRES_11544: uncharacterized protein [K02734; EC 3.4.25.1]
  FVRRES_01434: uncharacterized protein [K02732; EC 3.4.25.1]
  FVRRES_01478: uncharacterized protein [K02736; EC 3.4.25.1]
  FVRRES_12978: uncharacterized protein [K11599]

The pathway described above: Proteasome - Fusarium venenatum
KEGG pathway fvn03050
Class: Genetic Information Processing > Folding, sorting and degradation
